EMBL GEMs Stenotrophomonas daejeonensis JCM 16244: Valine, leucine and isoleucine degradation
Organism: Stenotrophomonas daejeonensis JCM 16244
4 reactions and 2 genes.
The model file names no subsystems; reactions are grouped by the subsystem or pathway that their identifiers have in BiGG, VMH, KEGG or MetaCyc, so a group may be only a fragment of its pathway.

1. 3-hydroxyacyl-CoA dehydratase (3-hydroxyisobutyryl-CoA) (mitochondria), EC 4.2.1.17
   H2O + 2-Methylprop-2-enoyl-CoA → (S)-3-Hydroxyisobutyryl-CoA  (cytosol)

2. 2 Methylprop 2 enoyl CoA  2 Methylbut 2 enoyl CoA, EC 4.2.1.17
   H2O + Trans-2-Methylbut-2-enoyl-CoA ⇌ (S)-3-Hydroxy-2-methylbutyryl-CoA  (cytosol)

3. 3 hydroxyacyl CoA dehydrogenase  2 Methylacetoacetyl CoA, EC 1.1.1.35
   Nicotinamide adenine dinucleotide + (S)-3-Hydroxy-2-methylbutyryl-CoA ⇌ H+ + Nicotinamide adenine dinucleotide - reduced + 2-Methyl-3-acetoacetyl-CoA  (cytosol)
   Genes: WP_057640552.1

4. 2-Methylacetyl-CoA thiolase, EC 2.3.1.9
   Coenzyme A + 2-Methyl-3-acetoacetyl-CoA → Acetyl-CoA + Propanoyl-CoA  (cytosol)
   Genes: WP_057640551.1